One subsystem of EMBL GEMs Arenimonas donghaensis DSM 18148 HO3 R19, a genome-scale metabolic model of Arenimonas donghaensis DSM 18148 HO3 R19: 4 reactions and 3 genes.
The model file names no subsystems; reactions are grouped by the subsystem or pathway that their identifiers have in BiGG, VMH, KEGG or MetaCyc, so a group may be only a fragment of its pathway.

- L-2-Amino-3-oxobutanoate + CoA -> Acetyl-CoA + Glycine in the cytosol. Glycine C acetyltransferase  irreversible (EC 2.3.1.37), encoded by WP_034225633.1.
- L-Homoserine + NAD+ <-> L-Aspartate 4-semialdehyde + H+ + NADH in the cytosol. HSDx (EC 1.1.1.3), no gene assigned.
- L-Allo-threonine -> Acetaldehyde + Glycine in the cytosol. L-allo-Threonine Aldolase (EC 4.1.2.5), encoded by WP_034224411.1 or WP_034225156.1.
- L-Threonine -> Acetaldehyde + Glycine in the cytosol. Threonine aldolase (EC 4.1.2.5), encoded by WP_034224411.1 or WP_034225156.1.

Genes: WP_034225633.1, WP_034224411.1, WP_034225156.1

Subsystem: Glycine, serine, alanine, and threonine metabolism